Galactose metabolism in Eubacterium cellulosolvens 6
Subsystem of AGORA2 Eubacterium cellulosolvens 6, a genome-scale metabolic model of Eubacterium cellulosolvens 6, version 2.01. It holds 5 reactions and 9 genes.

1. UTP-glucose-1-phosphate uridylyltransferase (irreversible) (GALUi), EC 2.7.7.64, 2.7.7.9
   D-Glucose 1-phosphate + H+ + UTP => Diphosphate + UDPglucose  (cytosol)
   Rhea 19892; KEGG R00289; MetaNetX MNXR100022

2. UDPglucose 4-Epimerase (UDPG4E), EC 5.1.3.2
   UDPglucose <=> UDP-D-galactose(2-)  (cytosol)
   Genes: g.2673.peg.54 or g.2673.peg.2197
   KEGG R00291; MetaNetX MNXR105057

3. Galactose-1-Phosphate Uridylyltransferase (GALT), EC 2.7.7.10, 2.7.7.64
   D-galactopyranose 1-phosphate + H+ + UTP <=> Diphosphate + UDP-D-galactose(2-)  (cytosol)
   Genes: g.2673.peg.2313
   Rhea 14212; KEGG R00502; MetaNetX MNXR100014

4. b-galactosidase (LACZ), EC 3.2.1.23
   H2O + Lactose => D-Galactose + D-glucose  (cytosol)
   Genes: (g.2673.peg.2125 or g.2673.peg.2346 or g.2673.peg.547 or g.2673.peg.2235) or (g.2673.peg.2235 or g.2673.peg.547 or g.2673.peg.2346 or g.2673.peg.2125)
   MetaNetX MNXR93705

5. Galactokinase (GALK), EC 2.7.1.6
   ATP + D-Galactose => ADP + D-galactopyranose 1-phosphate + H+  (cytosol)
   Genes: g.2673.peg.2007 or g.2673.peg.2053
   MetaNetX MNXR32659

Genes: g.2673.peg.2007, g.2673.peg.2053, g.2673.peg.2313, g.2673.peg.2125, g.2673.peg.2346, g.2673.peg.547, g.2673.peg.2235, g.2673.peg.54, g.2673.peg.2197